Phosphatidylethanolamine biosynthesis in Rubrivivax gelatinosus IL144

Class: Phospholipid metabolism. Proteins placed by automatic annotation (unreviewed entries).

Sub-pathway: phosphatidylethanolamine from CDP-diacylglycerol
Step 2 of 2: phosphatidylserine decarboxylase (EC 4.1.1.65). Genes: psd (RGE_40860, I0HWN5)
  a 1,2-diacyl-sn-glycero-3-phospho-L-serine + H(+) = a 1,2-diacyl-sn-glycero-3-phosphoethanolamine + CO2 [RHEA:20828]
